# Aminobenzoate degradation - Vibrio chaetopteri
KEGG pathway vck00627
Organism: Vibrio chaetopteri (Prokaryotes > Bacteria > other Gammaproteobacteria > Vibrio)
The steps and any description are KEGG's general ones. This genome's genes are matched to them by orthology.
Class: Metabolism > Xenobiotics biodegradation and metabolism

[Reactions]
- Benzoyl phosphate => Benzoate. Benzoyl phosphate + H2O <=> Benzoate + Orthophosphate (R01421, EC 3.6.1.7). Catalysed by acylphosphatase: yccX (PG915_08505).
- 3,4-Dihydroxybenzoate => 4-Carboxy-2-hydroxymuconate semialdehyde. 3,4-Dihydroxybenzoate + Oxygen <=> 4-Carboxy-2-hydroxymuconate semialdehyde (R01632, EC 1.13.11.8). Catalysed by protocatechuate 4,5-dioxygenase, alpha chain: PG915_07510; protocatechuate 4,5-dioxygenase, beta chain: PG915_07515.
- Phenol => 4-Hydroxybenzoate. 4-Hydroxybenzoate <=> Phenol + CO2 (R01238, EC 4.1.1.61). Catalysed by flavin prenyltransferase: PG915_15100.
- 3-O-Methylgallate => 2-Pyrone-4,6-dicarboxylate. 3-O-Methylgallate + Oxygen <=> 2-Pyrone-4,6-dicarboxylate + Methanol (R04280, EC 1.13.11.8). Catalysed by protocatechuate 4,5-dioxygenase, alpha chain: PG915_07510; protocatechuate 4,5-dioxygenase, beta chain: PG915_07515.
- 2-Pyrone-4,6-dicarboxylate => (1E)-4-Oxobut-1-ene-1,2,4-tricarboxylate. 2-Pyrone-4,6-dicarboxylate + H2O <=> (1E)-4-Oxobut-1-ene-1,2,4-tricarboxylate (R04277, EC 3.1.1.57). Catalysed by 2-pyrone-4,6-dicarboxylate lactonase: PG915_07505.
- Gallate => (1E)-4-Oxobut-1-ene-1,2,4-tricarboxylate. Gallate + Oxygen <=> (1E)-4-Oxobut-1-ene-1,2,4-tricarboxylate (R09565, EC 1.13.11.8). Catalysed by protocatechuate 4,5-dioxygenase, alpha chain: PG915_07510; protocatechuate 4,5-dioxygenase, beta chain: PG915_07515.
- 3-O-Methylgallate => 4-Carboxy-2-hydroxy-6-methoxy-6-oxohexa-2,4-dienoate. 3-O-Methylgallate + Oxygen <=> 4-Carboxy-2-hydroxy-6-methoxy-6-oxohexa-2,4-dienoate (R09272, EC 1.13.11.8). Catalysed by protocatechuate 4,5-dioxygenase, alpha chain: PG915_07510; protocatechuate 4,5-dioxygenase, beta chain: PG915_07515.
- 2-Hydroxy-2-hydropyrone-4,6-dicarboxylate + NAD+ <=> 2-Pyrone-4,6-dicarboxylate + NADH + H+ (R04278, EC 1.1.1.312). Catalysed by 2-hydroxy-4-carboxymuconate semialdehyde hemiacetal dehydrogenase: PG915_07540.
- 2-Hydroxy-2-hydropyrone-4,6-dicarboxylate + NADP+ <=> 2-Pyrone-4,6-dicarboxylate + NADPH + H+ (R04279, EC 1.1.1.312). Catalysed by 2-hydroxy-4-carboxymuconate semialdehyde hemiacetal dehydrogenase: PG915_07540.
